Organism: Eucalyptus grandis
Source: MapMan bin assignment (MapMan 3, Phytozome 201)

Genes assigned to this bin (3):
- LOC104451914
- LOC104415579
- XM_030648490.1

MapMan bin: stress > biotic > respiratory burst
Identifier: 20.1.1
Parent bin: stress > biotic
